Organism: Trichophyton soudanense CBS 452.61. Proteins placed by automatic annotation (unreviewed entries).

Other members. Genes: H105_01146 (A0A022Y3X1)

Pathway: protein lipoylation via exogenous pathway (protein modification) in Trichophyton soudanense CBS 452.61.
